MapMan bin: Amino acid metabolism > biosynthesis > aspartate family > aspartate-derived amino acids > threonine > threonine synthase
Species: Cyanidioschyzon merolae
Database: MapMan bin assignment (Mercator4 X4, Ensembl Plants 39)
Identifier: 4.1.2.2.7.1
Parent bin: Amino acid metabolism > biosynthesis > aspartate family > aspartate-derived amino acids > threonine

Genes assigned to this bin (1):
- CYME_CMR339C (threonine synthase)
